Organism: Medicago truncatula
Source: MapMan bin assignment (PLAZA 5.0)

Genes assigned to this bin (1):
- Medtr4g011180

MapMan bin: Amino acid metabolism > biosynthesis > pyruvate family > pyruvate-derived amino acids > leucine > isopropylmalate isomerase heterodimer > small subunit
Identifier: 4.1.3.2.5.2.2
Parent bin: Amino acid metabolism > biosynthesis > pyruvate family > pyruvate-derived amino acids > leucine > isopropylmalate isomerase heterodimer
